Pathway: Sphingolipid metabolism - Clostridium pasteurianum DSM 525 = ATCC 6013
KEGG pathway cpat00600
Organism: Clostridium pasteurianum DSM 525 = ATCC 6013 (Prokaryotes > Bacteria > Clostridia > Clostridium)
The steps and any description are KEGG's general ones. This genome's genes are matched to them by orthology.
Class: Metabolism > Lipid metabolism

Reactions:
  Digalactosylceramide => Galactosylceramide. Digalactosylceramide + H2O <=> Galactosylceramide + D-Galactose (R04019, EC 3.2.1.22). Catalysed by alpha-galactosidase: agaR (CLPA_c05510).
  alpha-D-Galactosyl-(1->4)-beta-D-galactosyl-(1->4)-beta-D-glucosyl-(1<->1)-ceramide => Lactosylceramide. alpha-D-Galactosyl-(1->4)-beta-D-galactosyl-(1->4)-beta-D-glucosyl-(1<->1)-ceramide + H2O <=> D-Galactose + Lactosylceramide (R03618, EC 3.2.1.22). Catalysed by alpha-galactosidase: agaR.
